Klebsiella ornithinolytica WP8-W19-CRE-01

Carbohydrate-active enzymes of this genome, by CAZy family (locus or protein name [GenBank protein]).
Taxonomy ID: 54291
Lineage: cellular organisms; Bacteria; Pseudomonadati; Pseudomonadota; Gammaproteobacteria; Enterobacterales; Enterobacteriaceae; Klebsiella
Glycoside Hydrolases (GH) in 55 proteins; GlycosylTransferases (GT) in 30 proteins; Polysaccharide Lyases (PL) in 1 proteins; Carbohydrate Esterases (CE) in 4 proteins; Carbohydrate-Binding Modules (CBM) in 10 proteins

GH1
  WP8W19C01_34750 [BBT86234.1]
  WP8W19C01_37870 (BglA) [BBT86546.1]
  WP8W19C01_22550 [BBT85014.1]
  WP8W19C01_10950 [BBT83854.1]
  WP8W19C01_13110 [BBT84070.1]
GH2
  WP8W19C01_P12300 (LacZ) [BBT88016.1]
  WP8W19C01_06290 (EbgA) [BBT83388.1]
  WP8W19C01_23690 (LacZ) [BBT85128.1]
GH3
  WP8W19C01_28920 [BBT85651.1]
  WP8W19C01_30940 (NagZ) [BBT85853.1]
GH4
  WP8W19C01_45520 [BBT87311.1]
  WP8W19C01_46760 [BBT87435.1]
  WP8W19C01_29250 [BBT85684.1]
  WP8W19C01_00190 [BBT82778.1]
GH13
  WP8W19C01_45500 [BBT87309.1]
  WP8W19C01_01870 (MalS) [BBT82946.1]
GH18
  WP8W19C01_29600 [BBT85719.1]
GH20
  WP8W19C01_45460 [BBT87305.1]
GH23
  WP8W19C01_38370 [BBT86596.1]
  WP8W19C01_47340 [BBT87493.1]
  WP8W19C01_43300 [BBT87089.1]
  WP8W19C01_18920 (EmtA) [BBT84651.1]
  WP8W19C01_12500 (MltF) [BBT84009.1]
GH23+CBM50+CBM50
  WP8W19C01_41050 (MltD) [BBT86864.1]
GH24
  WP8W19C01_33160 [BBT86075.1]
  WP8W19C01_29980 [BBT85757.1]
GH31
  WP8W19C01_34690 [BBT86228.1]
GH32
  WP8W19C01_37840 [BBT86543.1]
GH36
  WP8W19C01_49440 [BBT87703.1]
GH37
  WP8W19C01_02510 (TreF) [BBT83010.1]
GH42
  WP8W19C01_39060 [BBT86665.1]
  WP8W19C01_45870 (BgaB) [BBT87346.1]
GH43
  WP8W19C01_42140 [BBT86973.1]
GH43+CBM91
  WP8W19C01_45130 (YagH) [BBT87272.1]
  WP8W19C01_44930 [BBT87252.1]
GH53
  WP8W19C01_39070 [BBT86666.1]
GH63
  WP8W19C01_06240 [BBT83383.1]
GH77
  WP8W19C01_03570 (MalQ) [BBT83116.1]
GH78
  WP8W19C01_26140 (Ram2) [BBT85373.1]
GH88
  WP8W19C01_07280 [BBT83487.1]
GH103
  WP8W19C01_11110 [BBT83870.1]
GH105
  WP8W19C01_17960 [BBT84555.1]
GH127
  WP8W19C01_01690 [BBT82928.1]
GH154
  WP8W19C01_07260 [BBT83485.1]
GH186
  WP8W19C01_31360 (MdoG) [BBT85895.1]
  WP8W19C01_26950 (MdoD) [BBT85454.1]
GHnc
  WP8W19C01_P21330 [BBT88184.1]
  WP8W19C01_28530 [BBT85612.1]
  WP8W19C01_P10780 [BBT87864.1]
  WP8W19C01_P10130 [BBT87799.1]
  WP8W19C01_P30220 [BBT88244.1]
  WP8W19C01_31040 [BBT85863.1]
GT2
  WP8W19C01_31350 (MdoH) [BBT85894.1]
  WP8W19C01_40640 [BBT86823.1]
  WP8W19C01_16490 (RfbF) [BBT84408.1]
  WP8W19C01_02370 (BcsA) [BBT82996.1]
  WP8W19C01_02250 [BBT82984.1]
  WP8W19C01_01460 [BBT82905.1]
  WP8W19C01_01310 [BBT82890.1]
  WP8W19C01_01330 [BBT82892.1]
GT4
  WP8W19C01_16650 (WbbO) [BBT84424.1]
GT9
  WP8W19C01_29730 (WaaU) [BBT85732.1]
  WP8W19C01_01420 [BBT82901.1]
  WP8W19C01_01410 [BBT82900.1]
GT19
  WP8W19C01_41290 (LpxB) [BBT86888.1]
GT26
  WP8W19C01_48660 (WecG) [BBT87625.1]
GT28
  WP8W19C01_42340 (MurG) (fragment) [BBT86993.1]
GT30
  WP8W19C01_01320 [BBT82891.1]
GT35
  WP8W19C01_03560 [BBT83115.1]
GT51
  WP8W19C01_41600 (MrcB) [BBT86919.1]
  WP8W19C01_03760 (MrcA) [BBT83135.1]
  WP8W19C01_12860 [BBT84045.1]
GT56
  WP8W19C01_48680 (WecF) [BBT87627.1]
GT73
  WP8W19C01_01400 [BBT82899.1]
GT83
  WP8W19C01_02820 (ArnT) [BBT83041.1]
GT111+GT8
  WP8W19C01_16620 (WbbM) [BBT84421.1]
GT119
  WP8W19C01_42350 (FtsW) [BBT86994.1]
  WP8W19C01_36300 [BBT86389.1]
GT120
  WP8W19C01_48670 (WzyE) [BBT87626.1]
GT121
  WP8W19C01_01390 [BBT82898.1]
GT130
  WP8W19C01_16500 [BBT84409.1]
PL9
  WP8W19C01_50100 [BBT87769.1]
CE4
  WP8W19C01_32060 [BBT85965.1]
CE8
  WP8W19C01_35330 [BBT86292.1]
CE9
  WP8W19C01_36060 (NagA) [BBT86365.1]
CE11
  WP8W19C01_42280 (LpxC) [BBT86987.1]
CBM34+GH13
  WP8W19C01_39940 [BBT86753.1]
CBM41+CBM48+GH13
  WP8W19C01_41640 [BBT86923.1]
CBM48+GH13
  WP8W19C01_03470 (GlgX) [BBT83106.1]
CBM50
  WP8W19C01_08370 [BBT83596.1]
  WP8W19C01_10610 (NlpD) [BBT83820.1]
  WP8W19C01_18140 [BBT84573.1]